Cellular respiration > oxidative phosphorylation > alternative NAD(P)H dehydrogenase activities > type-II NAD(P)H dehydrogenase activities > NDC-type NAD(P)H dehydrogenase
Chondrus crispus, MapMan bin assignment (Mercator4 X4, Ensembl Plants 39)

Identifier: 2.4.2.1.3
Parent bin: Cellular respiration > oxidative phosphorylation > alternative NAD(P)H dehydrogenase activities > type-II NAD(P)H dehydrogenase activities

Genes assigned to this bin (1):
- CHC_T00004265001 (hypothetical protein)
